L-methionine biosynthesis via de novo pathway in Clostridium amylolyticum

Class: Amino-acid biosynthesis. Proteins placed by automatic annotation (unreviewed entries).

Sub-pathway: L-homoserine from L-aspartate
Step 1 of 3: aspartate kinase (EC 2.7.2.4). Genes: SAMN05444401_1412 (A0A1M6DC20)
  L-aspartate + ATP = 4-phospho-L-aspartate + ADP [RHEA:23776]
Step 2 of 3: aspartate-semialdehyde dehydrogenase (EC 1.2.1.11). Genes: asd (SAMN05444401_3449, A0A1M6KPU7)
  L-aspartate 4-semialdehyde + phosphate + NADP(+) = 4-phospho-L-aspartate + NADPH + H(+) [RHEA:24284]
